A KEGG organism pathway
Organism: Burkholderia cenocepacia H111 (Prokaryotes > Bacteria > Betaproteobacteria > Burkholderia)
The steps and any description are KEGG's general ones. This genome's genes are matched to them by orthology.

[Reactions]
* Penicillin => Penicilloic acid. Penicillin + H2O <=> Penicilloic acid (R06363, EC 3.5.2.6). Catalysed by beta-lactamase class A: penA (I35_6047).

[Other genes on the map]
* I35_4335: Acyl-coenzyme A:6-aminopenicillanic-acid-acyltransferase precursor [K19200]

Name of this pathway: Penicillin and cephalosporin biosynthesis - Burkholderia cenocepacia H111
KEGG pathway bceo00311
Class: Metabolism > Biosynthesis of other secondary metabolites
